MapMan bin: Protein homeostasis > autophagy > nucleation complexes > regulatory component VPS30/ATG6
Species: Lotus japonicus
Database: MapMan bin assignment (PLAZA 5.0)
Identifier: 19.3.2.2
Parent bin: Protein homeostasis > autophagy > nucleation complexes

Genes assigned to this bin (1):
- Lj3g0019549
